L-methionine biosynthesis via de novo pathway in Marinomonas polaris DSM 16579

Class: Amino-acid biosynthesis. Proteins placed by automatic annotation (unreviewed entries).

Sub-pathway: L-homoserine from L-aspartate
Step 1 of 3: aspartate kinase (EC 2.7.2.4). Genes: SAMN02745753_03128 (A0A1M5GKI8)
  L-aspartate + ATP = 4-phospho-L-aspartate + ADP [RHEA:23776]
Step 2 of 3: aspartate-semialdehyde dehydrogenase (EC 1.2.1.11). Genes: asd (SAMN02745753_01570, A0A1M5A182)
  L-aspartate 4-semialdehyde + phosphate + NADP(+) = 4-phospho-L-aspartate + NADPH + H(+) [RHEA:24284]
Step 3 of 3: homoserine dehydrogenase (EC 1.1.1.3). Genes: SAMN02745753_04034 (A0A1M5KDY0)
  L-homoserine + NAD(+) = L-aspartate 4-semialdehyde + NADH + H(+) [RHEA:15757]

Sub-pathway: O-succinyl-L-homoserine from L-homoserine
Step 1 of 1: homoserine O-succinyltransferase (EC 2.3.1.46). Genes: metXS (SAMN02745753_01879, A0A1M5B9Y2)
  L-homoserine + succinyl-CoA = O-succinyl-L-homoserine + CoA [RHEA:22008]

Sub-pathway: L-homocysteine from O-succinyl-L-homoserine
Step 1 of 1. Genes: metZ (SAMN02745753_01611, A0A1M5A690)
  O-succinyl-L-homoserine + hydrogen sulfide = L-homocysteine + succinate [RHEA:27826]

Sub-pathway: L-methionine from L-homocysteine (MetH route)
Step 1 of 1: methionine synthase (EC 2.1.1.13). Genes: SAMN02745753_01495 (A0A1M4ZSY5)
  (6S)-5-methyl-5,6,7,8-tetrahydrofolate + L-homocysteine = (6S)-5,6,7,8-tetrahydrofolate + L-methionine [RHEA:11172]
